Organism: Dioscorea dumetorum
Source: MapMan bin assignment (PLAZA 5.0)

Glutamate family (49):
DDU146G0007, DDU550G0530, DDU801G0333, DDU743G0033, DDU524G0084, DDU613G0571, DDU509G0098, DDU256G0301, DDU565G0112, DDU469G0256, DDU407G0454, DDU512G0258, DDU193G0009, DDU479G0260, DDU565G0108, DDU221G0018, DDU274G0006, DDU613G0717, DDU353G0002, DDU256G0719, DDU102G0115, DDU616G0002, DDU090G0006, DDU596G0014, DDU479G0094,
DDU606G0050, DDU597G0003, DDU139G0003, DDU512G0023, DDU479G0153, DDU359G0042, DDU613G0324, DDU565G0173, DDU732G0037, DDU220G0002, DDU565G0326, DDU775G0104, DDU598G0002, DDU082G0027, DDU550G0261, DDU766G0003, DDU550G0214, DDU002G0109, DDU191G0002, DDU144G0004, DDU512G0374, DDU139G0009, DDU611G0020, DDU524G0120

Aspartate family (72):
DDU430G0085, DDU272G0507, DDU784G0034, DDU314G0383, DDU693G0451, DDU274G0305, DDU407G0257, DDU145G0050, DDU469G0284, DDU049G0104, DDU358G0036, DDU734G0009, DDU323G0017, DDU138G0015, DDU680G0012, DDU689G0009, DDU801G0031, DDU145G0011, DDU049G0376, DDU411G0008, DDU903G0017, DDU409G0035, DDU693G0308, DDU174G0028, DDU584G0019,
DDU102G0214, DDU470G0024, DDU509G0303, DDU122G0002, DDU556G0097, DDU681G0107, DDU205G0010, DDU556G0569, DDU725G0013, DDU906G0006, DDU524G0124, DDU801G0127, DDU815G0035, DDU053G0012, DDU693G0318, DDU292G0007, DDU274G0168, DDU002G0493, DDU273G0098, DDU374G0014, DDU739G0120, DDU550G0487, DDU077G0015, DDU689G0498, DDU556G0667,
DDU173G0001, DDU556G0782, DDU511G0003, DDU122G0009, DDU509G0031, DDU888G0095, DDU049G0236, DDU066G0019, DDU077G0012, DDU430G0029, DDU469G0189, DDU473G0123, DDU049G0524, DDU119G0009, DDU550G0632, DDU709G0006, DDU613G0131, DDU743G0232, DDU613G0272, DDU002G0221, DDU477G0192, DDU119G0003

Pyruvate family (19):
DDU049G0524, DDU323G0029, DDU272G0334, DDU739G0058, DDU469G0037, DDU482G0094, DDU784G0034, DDU479G0047, DDU550G0632, DDU556G0569, DDU689G0498, DDU826G0021, DDU314G0383, DDU539G0078, DDU725G0013, DDU470G0024, DDU801G0031, DDU680G0012, DDU584G0019

Serine family (17):
DDU543G0017, DDU314G0095, DDU258G0072, DDU565G0124, DDU115G0036, DDU275G0006, DDU274G0227, DDU506G0004, DDU002G0354, DDU394G0044, DDU689G0001, DDU049G0047, DDU801G0434, DDU500G0138, DDU506G0276, DDU739G0305, DDU302G0014

Shikimate family (52):
DDU006G0011, DDU008G0004, DDU033G0025, DDU049G0086, DDU049G0117, DDU049G0218, DDU049G0398, DDU059G0282, DDU072G0001, DDU106G0006, DDU111G0013, DDU116G0019, DDU272G0253, DDU273G0264, DDU274G0320, DDU360G0004, DDU376G0030, DDU419G0006, DDU469G0027, DDU473G0122, DDU477G0295, DDU479G0183, DDU485G0006, DDU496G0006, DDU500G0313,
DDU506G0145, DDU509G0001, DDU512G0157, DDU512G0319, DDU521G0286, DDU524G0315, DDU531G0019, DDU550G0829, DDU556G0596, DDU556G0930, DDU580G0009, DDU637G0036, DDU637G0041, DDU643G0121, DDU693G0126, DDU693G0536, DDU739G0521, DDU743G0225, DDU746G0013, DDU775G0069, DDU819G0010, DDU848G0024, DDU867G0001, DDU873G0004, DDU879G0163,
DDU879G0277, DDU914G0092

MapMan bin: Amino acid metabolism > biosynthesis
Identifier: 4.1
Parent bin: Amino acid metabolism
Child terms with annotated genes: Amino acid metabolism > biosynthesis > glutamate family (49); Amino acid metabolism > biosynthesis > aspartate family (72); Amino acid metabolism > biosynthesis > pyruvate family (19); Amino acid metabolism > biosynthesis > serine family (17); Amino acid metabolism > biosynthesis > shikimate family (52)
